Polypeptide chain elongation in Fructilactobacillus sanfranciscensis TMW 1.1304

Class: Protein biosynthesis. Proteins placed by automatic annotation (unreviewed entries).

Other members. Genes: efp (LSA_06540, G2KWA1)
